One subsystem of EMBL GEMs Meiothermus timidus DSM 17022, a genome-scale metabolic model of Meiothermus timidus DSM 17022: 87 reactions and 51 genes.
The model file names no subsystems; reactions are grouped by the subsystem or pathway that their identifiers have in BiGG, VMH, KEGG or MetaCyc, so a group may be only a fragment of its pathway.

1. Adenylate kinase, EC 2.7.4.3
   AMP + ATP <-> 2 ADP  (cytosol)
   Genes: WP_018466888.1

2. Adentylate kinase (GTP), EC 2.7.4.4
   AMP + GTP <-> ADP + GDP  (cytosol)
   Genes: WP_018466888.1

3. ATP amine hydrolysis (spontaneous), EC 3.5.4.18
   ATP + H+ + H2O -> ITP + Ammonium  (cytosol)
   Genes: none (spontaneous)

4. Adentylate kinase (ITP)
   AMP + ITP <-> ADP + IDP  (cytosol)
   Genes: WP_018466888.1

5. Nucleoside triphosphate pyrophosphorylase (itp), EC 3.6.1.8
   H2O + ITP -> H+ + IMP + Diphosphate  (cytosol)
   Genes: WP_018464943.1 or WP_018465578.1

6. Cytosine deaminase, EC 3.5.4.1
   Cytosine + H+ + H2O -> Ammonium + Uracil  (cytosol)
   Genes: WP_018465126.1 or WP_018465726.1

7. Deoxyuridine phosphorylase, EC 2.4.2.4
   Deoxyuridine + Phosphate <-> 2-Deoxy-D-ribose 1-phosphate + Uracil  (cytosol)
   Genes: WP_018466400.1 or WP_018467161.1 or WP_018467360.1

8. Purine-nucleoside phosphorylase (Deoxyadenosine), EC 2.4.2.1
   Deoxyadenosine + Phosphate <-> 2-Deoxy-D-ribose 1-phosphate + Adenine  (cytosol)
   Genes: WP_018466400.1 or WP_018467360.1

9. Purine-nucleoside phosphorylase (Deoxyguanosine), EC 2.4.2.4
   Deoxyguanosine + Phosphate <-> 2-Deoxy-D-ribose 1-phosphate + Guanine  (cytosol)
   Genes: WP_018466400.1 or WP_018467360.1

10. Purine-nucleoside phosphorylase (Deoxyinosine), EC 2.4.2.4
   Deoxyinosine + Phosphate <-> 2-Deoxy-D-ribose 1-phosphate + Hypoxanthine  (cytosol)
   Genes: WP_018466400.1 or WP_018467360.1

11. Thymidine phosphorylase, EC 2.4.2.4
   Phosphate + Thymidine <-> 2-Deoxy-D-ribose 1-phosphate + Thymine  (cytosol)
   Genes: WP_018467161.1

12. Hypoxanthine dehydrogenase, EC 1.17.1.4
   H2O + Hypoxanthine + NAD+ -> H+ + NADH + Xanthine  (cytosol)
   Genes: WP_018465218.1 or WP_084784905.1 or (WP_018467067.1 and WP_018467068.1)

13. Purine-nucleoside phosphorylase (Xanthosine), EC 2.4.2.1
   Phosphate + Xanthosine <-> Alpha-D-Ribose 1-phosphate + Xanthine  (cytosol)
   Genes: WP_018466400.1 or WP_018467360.1

14. Purine-nucleoside phosphorylase (Adenosine), EC 2.4.2.1
   Adenosine + Phosphate <-> Adenine + Alpha-D-Ribose 1-phosphate  (cytosol)
   Genes: WP_018466400.1 or WP_018467360.1

15. Adenine deaminase, EC 3.5.4.2
   Adenine + H+ + H2O -> Hypoxanthine + Ammonium  (cytosol)
   Genes: WP_018465539.1

16. Hypoxanthine phosphoribosyltransferase (Hypoxanthine), EC 2.4.2.8
   Hypoxanthine + 5-Phospho-alpha-D-ribose 1-diphosphate -> IMP + Diphosphate  (cytosol)
   Genes: WP_018467957.1 or WP_040779952.1

17. Purine-nucleoside phosphorylase (Inosine), EC 2.4.2.15
   Inosine + Phosphate <-> Hypoxanthine + Alpha-D-Ribose 1-phosphate  (cytosol)
   Genes: WP_018466400.1 or WP_018467360.1

18. Purine-nucleoside phosphorylase (Guanosine), EC 2.4.2.15
   Guanosine + Phosphate <-> Guanine + Alpha-D-Ribose 1-phosphate  (cytosol)
   Genes: WP_018466400.1 or WP_018467360.1

19. Guanine deaminase, EC 3.5.4.3
   Guanine + H+ + H2O -> Ammonium + Xanthine  (cytosol)
   Genes: WP_018467070.1

20. Xanthine dehydrogenase, EC 1.17.1.4
   H2O + NAD+ + Xanthine -> H+ + NADH + Urate  (cytosol)
   Genes: WP_018465218.1 or WP_084784905.1 or (WP_018467067.1 and WP_018467068.1)

21. Xanthine phosphoribosyltransferase, EC 2.4.2.8
   5-Phospho-alpha-D-ribose 1-diphosphate + Xanthine -> Diphosphate + Xanthosine 5'-phosphate  (cytosol)
   Genes: WP_018467957.1

22. 5'-nucleotidase (XMP), EC 3.1.3.5
   H2O + Xanthosine 5'-phosphate -> Phosphate + Xanthosine  (cytosol)
   Genes: WP_018465034.1

23. Guanine phosphoribosyltransferase, EC 2.4.2.8
   Guanine + 5-Phospho-alpha-D-ribose 1-diphosphate -> GMP + Diphosphate  (cytosol)
   Genes: WP_018466575.1 or WP_018467957.1 or WP_040779952.1

24. Guanylate kinase (GMP:ATP), EC 2.7.4.8
   ATP + GMP <-> ADP + GDP  (cytosol)
   Genes: WP_026234563.1

25. 5'-nucleotidase (GMP), EC 3.1.3.5
   GMP + H2O -> Guanosine + Phosphate  (cytosol)
   Genes: WP_018465034.1

26. Pyrimidine-nucleoside phosphorylase (uracil), EC 2.4.2.3
   Phosphate + Uridine <-> Alpha-D-Ribose 1-phosphate + Uracil  (cytosol)
   Genes: WP_018467161.1

27. Uracil phosphoribosyltransferase, EC 2.4.2.9
   5-Phospho-alpha-D-ribose 1-diphosphate + Uracil -> Diphosphate + UMP  (cytosol)
   Genes: WP_018465045.1 or WP_026234579.1

28. 5'-nucleotidase (UMP), EC 3.1.3.5
   H2O + UMP -> Phosphate + Uridine  (cytosol)
   Genes: WP_018465034.1 or WP_018467200.1 or WP_084785001.1

29. Uridine kinase  ATPUridine, EC 2.7.1.48
   ATP + Uridine -> ADP + H+ + UMP  (cytosol)
   Genes: WP_018467347.1

30. UMP kinase, EC 2.7.4.4
   ATP + UMP <-> ADP + UDP  (cytosol)
   Genes: WP_018465859.1 or WP_018466699.1

31. Uridine kinase (GTP:Uridine), EC 2.7.1.48
   GTP + Uridine -> GDP + H+ + UMP  (cytosol)
   Genes: WP_018467347.1

32. Adenine phosphoribosyltransferase, EC 2.4.2.8
   Adenine + 5-Phospho-alpha-D-ribose 1-diphosphate -> AMP + Diphosphate  (cytosol)
   Genes: WP_018466575.1

33. Cytidylate kinase (CMP), EC 2.7.4.25
   ATP + CMP <-> ADP + CDP  (cytosol)
   Genes: WP_018465859.1 or WP_018466699.1

34. Nucleoside-diphosphate kinase (ATP:CDP), EC 2.7.4.6
   ATP + CDP <-> ADP + CTP  (cytosol)
   Genes: WP_018465554.1

35. Nucleoside triphosphate pyrophosphorylase (ctp), EC 3.6.1.8
   CTP + H2O -> CMP + H+ + Diphosphate  (cytosol)
   Genes: WP_018464943.1 or WP_018465102.1 or WP_018466373.1

36. Pyruvate kinase(4), EC 2.7.1.40
   CDP + H+ + Phosphoenolpyruvate -> CTP + Pyruvate  (cytosol)
   Genes: WP_018466062.1

37. Ribonucleoside-diphosphate reductase (CDP), EC 1.17.4.1
   CDP + Reduced thioredoxin -> DCDP + H2O + Oxidized thioredoxin  (cytosol)
   Genes: WP_018467147.1 or WP_026234554.1 or WP_026234611.1

38. Cytidylate kinase (dCMP), EC 2.7.4.25
   ATP + DCMP <-> ADP + DCDP  (cytosol)
   Genes: WP_018465859.1 or WP_018466699.1

39. Nucleoside-diphosphate kinase (ATP:dCDP), EC 2.7.4.6
   ATP + DCDP <-> ADP + DCTP  (cytosol)
   Genes: WP_018465554.1

40. DCTP deaminase, EC 3.5.4.13
   DCTP + H+ + H2O -> DUTP + Ammonium  (cytosol)
   Genes: WP_018467872.1

41. DUTP diphosphatase, EC 3.6.1.23
   DUTP + H2O -> DUMP + H+ + Diphosphate  (cytosol)
   Genes: WP_018464943.1 or WP_026234439.1

42. 5'-nucleotidase (dUMP), EC 3.1.3.89
   DUMP + H2O -> Deoxyuridine + Phosphate  (cytosol)
   Genes: WP_018465034.1 or WP_018467200.1 or WP_084785001.1

43. Deoxyuridine kinase (ATP:Deoxyuridine), EC 2.7.1.21
   ATP + Deoxyuridine -> ADP + DUMP + H+  (cytosol)
   Genes: WP_018466395.1

44. Thymidylate synthase, EC 2.1.1.45
   DUMP + 5,10-Methylenetetrahydrofolate -> 7,8-Dihydrofolate + DTMP  (cytosol)
   Genes: WP_018467534.1

45. DTMP kinase, EC 2.7.4.9
   ATP + DTMP <-> ADP + DTDP  (cytosol)
   Genes: WP_018466871.1

46. Nucleoside-diphosphate kinase (ATP:dTDP), EC 2.7.4.6
   ATP + DTDP <-> ADP + DTTP  (cytosol)
   Genes: WP_018465554.1

47. Nucleoside triphosphate pyrophosphorylase (dttp), EC 3.6.1.19
   DTTP + H2O -> DTMP + H+ + Diphosphate  (cytosol)
   Genes: WP_018464943.1 or WP_026234439.1

48. 5'-nucleotidase (dTMP), EC 3.1.3.89
   DTMP + H2O -> Phosphate + Thymidine  (cytosol)
   Genes: WP_018465034.1 or WP_018467200.1 or WP_084785001.1

49. Thymidine kinase (ATP:thymidine), EC 2.7.1.21
   ATP + Thymidine -> ADP + DTMP + H+  (cytosol)
   Genes: WP_018466395.1

50. Uridylate kinase (dUMP), EC 2.7.4.9
   ATP + DUMP <-> ADP + DUDP  (cytosol)
   Genes: WP_018465859.1 or WP_018466699.1 or WP_018466871.1

51. Nucleoside-diphosphate kinase (ATP:dUDP), EC 2.7.4.6
   ATP + DUDP <-> ADP + DUTP  (cytosol)
   Genes: WP_018465554.1

52. Nucleoside triphosphate pyrophosphorylase (dctp), EC 3.6.1.65
   DCTP + H2O -> DCMP + H+ + Diphosphate  (cytosol)
   Genes: WP_018464943.1 or WP_018465102.1 or WP_018466373.1 or WP_026234439.1

53. 5'-nucleotidase (dCMP), EC 3.1.3.89
   DCMP + H2O -> Deoxycytidine + Phosphate  (cytosol)
   Genes: WP_018465034.1

54. Deoxycytidine deaminase, EC 3.5.4.5
   Deoxycytidine + H+ + H2O -> Deoxyuridine + Ammonium  (cytosol)
   Genes: WP_018465871.1

55. Diguanylate cyclase
   2 GTP -> 2 Diphosphate + Cyclic diguanosine monophosphate  (cytosol)
   Genes: WP_018464931.1 or WP_018465214.1 or WP_018466088.1 or WP_018467024.1 or WP_018467092.1 or WP_018467649.1 or WP_018467686.1 or WP_084784924.1

56. GTP amine hydrolysis (spontaneous)
   GTP + H+ + H2O -> Ammonium + XTP  (cytosol)
   Genes: none (spontaneous)

57. Nucleoside triphosphate pyrophosphorylase (xtp), EC 3.6.1.66
   H2O + XTP -> H+ + Diphosphate + Xanthosine 5'-phosphate  (cytosol)
   Genes: WP_018465578.1

58. Linear diguanylate phosphodiesterase
   H2O + 5-Phosphoguanylyl(3->5)guanosine -> 2 GMP + H+  (cytosol)

59. Nucleoside-diphosphate kinase (ATP:GDP), EC 2.7.4.6
   ATP + GDP <-> ADP + GTP  (cytosol)
   Genes: WP_018465554.1

60. Nucleoside-diphosphate kinase (ATP:UDP), EC 2.7.4.6
   ATP + UDP <-> ADP + UTP  (cytosol)
   Genes: WP_018465554.1

61. Nucleoside triphosphate pyrophosphorylase (utp), EC 3.6.1.8
   H2O + UTP -> H+ + Diphosphate + UMP  (cytosol)
   Genes: WP_018464943.1

62. Nicotinate-nucleotide adenylyltransferase, EC 2.7.7.18
   ATP + H+ + Nicotinate D-ribonucleotide <-> Deamino-NAD+ + Diphosphate  (cytosol)
   Genes: WP_018465567.1

63. 5'-nucleotidase (CMP), EC 3.1.3.91
   CMP + H2O -> Cytidine + Phosphate  (cytosol)
   Genes: WP_018465034.1

64. Cytidine deaminase, EC 3.5.4.5
   Cytidine + H+ + H2O -> Ammonium + Uridine  (cytosol)
   Genes: WP_018465871.1

65. ATP:cytidine 5'-phosphotransferase, EC 2.7.1.48
   ATP + Cytidine -> ADP + CMP + H+  (cytosol)
   Genes: WP_018467347.1

66. Cytidine kinase (GTP), EC 2.7.1.48
   Cytidine + GTP -> CMP + GDP + H+  (cytosol)
   Genes: WP_018467347.1

67. 5'-nucleotidase (AMP), EC 3.1.3.5
   AMP + H2O -> Adenosine + Phosphate  (cytosol)
   Genes: WP_018465034.1

68. Adenosine kinase, EC 2.7.1.74
   Adenosine + ATP -> ADP + AMP + H+  (cytosol)
   Genes: WP_018466093.1 or WP_018466888.1

69. Nucleoside triphosphate pyrophosphorylase (gtp), EC 3.6.1.8
   GTP + H2O -> GMP + H+ + Diphosphate  (cytosol)
   Genes: WP_018464943.1

70. Nucleoside triphosphate pyrophosphorylase (atp), EC 3.6.1.8
   ATP + H2O -> AMP + H+ + Diphosphate  (cytosol)
   Genes: WP_018464943.1

71. Pyruvate kinase(2), EC 2.7.1.40
   H+ + Phosphoenolpyruvate + UDP -> Pyruvate + UTP  (cytosol)
   Genes: WP_018466062.1

72. Pyruvate kinase(3), EC 2.7.1.40
   GDP + H+ + Phosphoenolpyruvate -> GTP + Pyruvate  (cytosol)
   Genes: WP_018466062.1

73. Ribonucleoside-diphosphate reductase (ADP), EC 1.17.4.1
   ADP + Reduced thioredoxin -> DADP + H2O + Oxidized thioredoxin  (cytosol)
   Genes: WP_018467147.1 or WP_026234554.1 or WP_026234611.1

74. Deoxyadenylate kinase, EC 2.7.4.3
   ATP + DAMP <-> ADP + DADP  (cytosol)
   Genes: WP_018465447.1 or WP_018466888.1

75. Nucleoside-diphosphate kinase (ATP:dADP), EC 2.7.4.6
   ATP + DADP <-> ADP + DATP  (cytosol)
   Genes: WP_018465554.1

76. DATP amine hydrolysis (spontaneous)
   DATP + H+ + H2O -> DITP + Ammonium  (cytosol)
   Genes: none (spontaneous)

77. Nucleoside triphosphate pyrophosphorylase (ditp), EC 3.6.1.66
   DITP + H2O -> DIMP + H+ + Diphosphate  (cytosol)
   Genes: WP_018464943.1 or WP_018465578.1

78. 5'-nucleotidase (dIMP)
   DIMP + H2O -> Deoxyinosine + Phosphate  (cytosol)

79. Nucleoside triphosphate pyrophosphorylase (datp), EC 3.6.1.19
   DATP + H2O -> DAMP + H+ + Diphosphate  (cytosol)
   Genes: WP_018464943.1

80. 5'-nucleotidase (dAMP), EC 3.1.3.89
   DAMP + H2O -> Deoxyadenosine + Phosphate  (cytosol)
   Genes: WP_018465034.1

81. Ribonucleoside-diphosphate reductase (GDP), EC 1.17.4.1
   GDP + Reduced thioredoxin -> DGDP + H2O + Oxidized thioredoxin  (cytosol)
   Genes: WP_018467147.1 or WP_026234554.1 or WP_026234611.1

82. Deoxyguanylate kinase (dGMP:ATP), EC 2.7.4.8
   ATP + DGMP <-> ADP + DGDP  (cytosol)
   Genes: WP_026234563.1

83. Nucleoside-diphosphate kinase (ATP:dGDP), EC 2.7.4.6
   ATP + DGDP <-> ADP + DGTP  (cytosol)
   Genes: WP_018465554.1

84. Nucleoside triphosphate pyrophosphorylase (dgtp), EC 3.6.1.19
   DGTP + H2O -> DGMP + H+ + Diphosphate  (cytosol)
   Genes: WP_018464943.1

85. 5'-nucleotidase (dGMP), EC 3.1.3.89
   DGMP + H2O -> Deoxyguanosine + Phosphate  (cytosol)
   Genes: WP_018465034.1

86. Nucleoside triphosphate tripolyhydrolase, EC 3.1.5.1
   DGTP + H2O -> Deoxyguanosine + Inorganic triphosphate  (cytosol)
   Genes: WP_018465618.1

87. Ribonucleoside-diphosphate reductase (UDP), EC 1.17.4.1
   Reduced thioredoxin + UDP -> DUDP + H2O + Oxidized thioredoxin  (cytosol)
   Genes: WP_018467147.1 or WP_026234554.1 or WP_026234611.1

Genes: WP_018465539.1, WP_018466888.1, WP_018466093.1, WP_018466575.1, WP_018465126.1, WP_018465726.1, WP_018465871.1, WP_018467347.1, WP_018465859.1, WP_018466699.1, WP_018465447.1, WP_018467872.1, WP_026234563.1, WP_018464931.1, WP_018465214.1, WP_018466088.1, WP_018467024.1, WP_018467092.1, WP_018467649.1, WP_018467686.1, WP_084784924.1, WP_018466871.1, WP_018466395.1, WP_018466400.1, WP_018467161.1, WP_018467360.1, WP_018464943.1, WP_026234439.1, WP_018467070.1, WP_018467957.1, WP_040779952.1, WP_018465218.1, WP_084784905.1, WP_018467067.1, WP_018467068.1, WP_018465554.1, WP_018465567.1, WP_018465034.1, WP_018467200.1, WP_084785001.1, WP_018465578.1, WP_018465102.1, WP_018466373.1, WP_018465618.1, WP_018466062.1, WP_018467147.1, WP_026234554.1, WP_026234611.1, WP_018467534.1, WP_018465045.1, WP_026234579.1

Subsystem: Nucleotide Salvage Pathway